A KEGG organism pathway
Organism: Microbulbifer thermotolerans (Prokaryotes > Bacteria > other Gammaproteobacteria > Microbulbifer)
Projected from a reference pathway through KEGG orthologs, so not all of it need apply to this organism.

Reaction sequence 1:
1. D-Fructose 6-phosphate => D-Glucosamine 6-phosphate. L-Glutamine + D-Fructose 6-phosphate <=> L-Glutamate + D-Glucosamine 6-phosphate (R00768, EC 2.6.1.16). Catalysed by glutamine---fructose-6-phosphate transaminase (isomerizing): A3224_04740, A3224_16165.
2. D-Glucosamine 6-phosphate <=> alpha-D-Glucosamine 1-phosphate. alpha-D-Glucosamine 1-phosphate <=> D-Glucosamine 6-phosphate (R02060, EC 5.4.2.10). Catalysed by phosphoglucosamine mutase: glmM (A3224_03810).
3. alpha-D-Glucosamine 1-phosphate => N-Acetyl-alpha-D-glucosamine 1-phosphate. Acetyl-CoA + alpha-D-Glucosamine 1-phosphate <=> CoA + N-Acetyl-alpha-D-glucosamine 1-phosphate (R05332, EC 2.3.1.157). Catalysed by bifunctional UDP-N-acetylglucosamine pyrophosphorylase / glucosamine-1-phosphate N-acetyltransferase: glmU (A3224_16190).
4. N-Acetyl-alpha-D-glucosamine 1-phosphate => UDP-N-acetyl-alpha-D-glucosamine. UTP + N-Acetyl-alpha-D-glucosamine 1-phosphate <=> Diphosphate + UDP-N-acetyl-alpha-D-glucosamine (R00416, EC 2.7.7.23). Catalysed by bifunctional UDP-N-acetylglucosamine pyrophosphorylase / glucosamine-1-phosphate N-acetyltransferase: glmU.
5. UDP-N-acetyl-alpha-D-glucosamine => UDP-N-acetyl-3-(1-carboxyvinyl)-D-glucosamine. Phosphoenolpyruvate + UDP-N-acetyl-alpha-D-glucosamine <=> UDP-N-acetyl-3-(1-carboxyvinyl)-D-glucosamine + Orthophosphate (R00660, EC 2.5.1.7). Catalysed by UDP-N-acetylglucosamine 1-carboxyvinyltransferase: A3224_05060.
6. UDP-N-acetyl-3-(1-carboxyvinyl)-D-glucosamine => UDP-N-acetylmuramate. UDP-N-acetylmuramate + NAD+ <=> UDP-N-acetyl-3-(1-carboxyvinyl)-D-glucosamine + NADH + H+ (R03191, EC 1.3.1.98). Catalysed by UDP-N-acetylmuramate dehydrogenase: A3224_08455. Alternatively: UDP-N-acetylmuramate + NADP+ <=> UDP-N-acetyl-3-(1-carboxyvinyl)-D-glucosamine + NADPH + H+ (R03192, EC 1.3.1.98). Catalysed by UDP-N-acetylmuramate dehydrogenase: A3224_08455.

Reaction sequence 2:
1. 1,6-Anhydro-N-acetyl-beta-muramate => N-Acetylmuramic acid 6-phosphate. ATP + 1,6-Anhydro-N-acetyl-beta-muramate + H2O <=> ADP + N-Acetylmuramic acid 6-phosphate (R12755, EC 2.7.1.170). Catalysed by anhydro-N-acetylmuramic acid kinase: A3224_02265.
2. N-Acetylmuramic acid 6-phosphate => N-Acetylmuramate. N-Acetylmuramic acid 6-phosphate + H2O <=> N-Acetylmuramate + Orthophosphate (R11785, EC 3.1.3.105). Catalysed by N-acetyl-D-muramate 6-phosphate phosphatase: A3224_06885.
3. N-Acetylmuramate => N-Acetylmuramic acid alpha-1-phosphate. N-Acetylmuramate + ATP <=> N-Acetylmuramic acid alpha-1-phosphate + ADP (R11024, EC 2.7.1.221). Catalysed by N-acetylmuramate 1-kinase: A3224_02065.
4. N-Acetylmuramic acid alpha-1-phosphate => UDP-N-acetylmuramate. N-Acetylmuramic acid alpha-1-phosphate + UTP <=> UDP-N-acetylmuramate + Diphosphate (R11025, EC 2.7.7.99). Catalysed by N-acetyl-alpha-D-muramate 1-phosphate uridylyltransferase: A3224_02070.

Reaction sequence 3:
1. alpha-D-Glucose => alpha-D-Glucose 6-phosphate. ATP + alpha-D-Glucose <=> ADP + alpha-D-Glucose 6-phosphate (R01786, EC 2.7.1.2). Catalysed by glucokinase: A3224_13685.
2. alpha-D-Glucose 6-phosphate <=> D-Glucose 1-phosphate. D-Glucose 1-phosphate <=> alpha-D-Glucose 6-phosphate (R00959, EC 5.4.2.2). Catalysed by phosphomannomutase / phosphoglucomutase: A3224_15835.
3. D-Glucose 1-phosphate <=> UDP-glucose. UTP + D-Glucose 1-phosphate <=> Diphosphate + UDP-glucose (R00289, EC 2.7.7.9). Catalysed by UTP--glucose-1-phosphate uridylyltransferase: A3224_02645.

Reaction sequence 4:
1. D-Fructose 6-phosphate <=> D-Mannose 6-phosphate. D-Mannose 6-phosphate <=> D-Fructose 6-phosphate (R00772, EC 5.3.1.8). Catalysed by mannose-1-phosphate guanylyltransferase / mannose-6-phosphate isomerase: cpsB (A3224_02615).
2. D-Mannose 6-phosphate <=> D-Mannose 1-phosphate (R01818, EC 5.4.2.8). Catalysed by phosphomannomutase: A3224_02650; phosphomannomutase / phosphoglucomutase: A3224_15835.
3. D-Mannose 1-phosphate <=> GDP-mannose. GTP + D-Mannose 1-phosphate <=> Diphosphate + GDP-mannose (R00885, EC 2.7.7.13). Catalysed by mannose-1-phosphate guanylyltransferase / mannose-6-phosphate isomerase: cpsB.

Reaction sequence 5:
1. UDP-glucose <=> UDP-alpha-D-galactose (R00291, EC 5.1.3.2). Catalysed by UDP-glucose 4-epimerase: A3224_02020, A3224_09335.
2. UDP-alpha-D-galactose <=> UDP-alpha-D-galactofuranose (R00505, EC 5.4.99.9). Catalysed by UDP-galactopyranose mutase: A3224_08770.

Further reactions:
UDP-glucose => UDP-glucuronate. UDP-glucose + H2O + 2 NAD+ <=> UDP-glucuronate + 2 NADH + 2 H+ (R00286, EC 1.1.1.22). Catalysed by UDPglucose 6-dehydrogenase: A3224_13925.
UDP-N-acetyl-alpha-D-glucosamine <=> UDP-N-acetyl-D-mannosamine (R00420, EC 5.1.3.14). Catalysed by UDP-N-acetylglucosamine 2-epimerase (non-hydrolysing): A3224_03525.
Chitin => N-Acetyl-D-glucosamine. Chitin + H2O <=> N-Acetyl-D-glucosamine + Chitin (R01206, EC 3.2.1.14). Catalysed by chitinase: A3224_11035, A3224_11045, A3224_03705, A3224_06295.
N-Acetyl-D-glucosamine 6-phosphate => D-Glucosamine 6-phosphate. N-Acetyl-D-glucosamine 6-phosphate + H2O <=> D-Glucosamine 6-phosphate + Acetate (R02059, EC 3.5.1.25). Catalysed by N-acetylglucosamine-6-phosphate deacetylase: A3224_04745.
N-Acetyl-D-glucosamine => N-Acetyl-alpha-D-glucosamine 1-phosphate. N-Acetyl-D-glucosamine + ATP <=> N-Acetyl-alpha-D-glucosamine 1-phosphate + ADP (R08968, EC 2.7.1.162, 2.7.1.-). Catalysed by N-acetylmuramate 1-kinase: A3224_02065.
D-Glucosamine => D-Glucosamine 6-phosphate. ATP + D-Glucosamine <=> ADP + D-Glucosamine 6-phosphate (R01961, EC 2.7.1.8). Catalysed by glucosamine kinase: A3224_04735, A3224_04105.
Chitin => Chitobiose. Chitin + H2O <=> Chitobiose + Chitin (R02334, EC 3.2.1.14). Catalysed by chitinase: A3224_11035, A3224_11045, A3224_03705, A3224_06295.
Chitobiose => N-Acetyl-D-glucosamine. Chitobiose + H2O <=> 2 N-Acetyl-D-glucosamine (R00022, EC 3.2.1.52). Catalysed by beta-N-acetylhexosaminidase: A3224_08635, A3224_04080; hexosaminidase: A3224_11175.
N-Acetylmuramic acid 6-phosphate <=> N-Acetyl-D-glucosamine 6-phosphate. (R)-Lactate + N-Acetyl-D-glucosamine 6-phosphate <=> N-Acetylmuramic acid 6-phosphate + H2O (R08555, EC 4.2.1.126). Catalysed by N-acetylmuramic acid 6-phosphate etherase: murQ (A3224_04100).
alpha-D-Glucose 6-phosphate <=> beta-D-Fructose 6-phosphate (R02740, EC 5.3.1.9). Catalysed by glucose-6-phosphate isomerase: A3224_11515, A3224_05515.
alpha-D-Glucose 6-phosphate <=> D-Fructose 6-phosphate (R13199, EC 5.3.1.9). Catalysed by glucose-6-phosphate isomerase: A3224_11515, A3224_05515.
1,4-beta-D-Xylan => D-Xylose. D-Xylose + 1,4-beta-D-Xylan <=> 1,4-beta-D-Xylan + H2O (R01433, EC 3.2.1.37). Catalysed by xylan 1,4-beta-xylosidase: A3224_13575.
UDP-L-arabinose <=> UDP-L-arabinofuranose (R09009, EC 5.4.99.9). Catalysed by UDP-galactopyranose mutase: A3224_08770.
D-Fructose => D-Fructose 6-phosphate. ATP + D-Fructose <=> ADP + D-Fructose 6-phosphate (R00760, EC 2.7.1.4). Catalysed by fructokinase: A3224_13285, A3224_05535.

Name of this pathway: Amino sugar and nucleotide sugar metabolism - Microbulbifer thermotolerans
KEGG pathway mthd00520
Class: Metabolism > Glycan biosynthesis and metabolism

Modules complete in this genome:
UDP-Glc biosynthesis, Glc => UDP-Glc (M00549)
UDP-GlcNAc biosynthesis, prokaryotes, Fru-6P => UDP-GlcNAc (M00909)
UDP-MurNAc biosynthesis, Fru-6P => UDP-MurNAc (M00995)
UDP-MurNAc biosynthesis, anhMurNAc => UDP-MurNAc (M00996)
UDP-Galf biosynthesis, UDP-Glc => UDP-Galf (M01004)
GDP-Man biosynthesis, Fru-6P => GDP-Man (M01000)
